Organism: Mus musculus (translated from human by orthology)
Evidence: text mining, prediction, high-throughput screens or automatic expansion of pathway diagrams; not curated as such by hand

Text-mined or predicted regulation:
- Dnmt1 (DNA (cytosine-5)-methyltransferase 1) induces transcription of [this gene product] [ExTRI; PMID 15741241]
- Maf (Transcription factor Maf) induces transcription of [this gene product] [ExTRI; PMID 23898043]
- Transcription factors without a cited paper, each regulates transcription of [this gene product]: Cebpa, Ctcf, Esr1, Hnf4a [PAZAR, DoRothEA confidence D]; Foxa1 [ENCODE-proximal, PAZAR, DoRothEA confidence D]; Hhex [ReMap, DoRothEA confidence D]; Spi1 [ENCODE-distal]

Target: Hal
Identifier: P35492
Protein name: Histidine ammonia-lyase